# Oxidative phosphorylation - Metamycoplasma canadense
KEGG pathway mcan00190
Organism: Metamycoplasma canadense (Prokaryotes > Bacteria > Mycoplasmatota > Metamycoplasma)
Projected from a reference pathway through KEGG orthologs, so not all of it need apply to this organism.
Only part of this genome's gene assignments is listed here.
Class: Metabolism > Energy metabolism

Genes:
  ppa (MCAN360_0053): inorganic pyrophosphatase [K01507; EC 3.6.1.1]
  atpB (MCAN360_0584): F-type H+-transporting ATPase subunit a [K02108]
  atpF (MCAN360_0586): F-type H+-transporting ATPase subunit b [K02109]
  atpE (MCAN360_0585): F-type H+-transporting ATPase subunit c [K02110]
  atpA (MCAN360_0589): F-type H+/Na+-transporting ATPase subunit alpha [K02111; EC 7.1.2.2, 7.2.2.1]
  atpA (MCAN360_0649): F-type H+/Na+-transporting ATPase subunit alpha [K02111; EC 7.1.2.2, 7.2.2.1]
  atpD (MCAN360_0593): F-type H+/Na+-transporting ATPase subunit beta [K02112; EC 7.1.2.2, 7.2.2.1]
  atpD (MCAN360_0651): F-type H+/Na+-transporting ATPase subunit beta [K02112; EC 7.1.2.2, 7.2.2.1]
  atpH (MCAN360_0588): F-type H+-transporting ATPase subunit delta [K02113]
  atpC (MCAN360_0595): F-type H+-transporting ATPase subunit epsilon [K02114]
  atpG (MCAN360_0592): F-type H+-transporting ATPase subunit gamma [K02115]

Modules complete in this genome:
  F-type ATPase, prokaryotes and chloroplasts (M00157)
